# Protein modification > targeting peptide maturation > mitochondrion > preprotein processing peptidase (ICP55)

Organism: Physcomitrium patens
Source: MapMan bin assignment (MapMan store resource 542)

Genes assigned to this bin (2):
- pp3c12_9660v3.1
- pp3c22_16460v3.1

Identifier: 18.11.2.3
Parent bin: Protein modification > targeting peptide maturation > mitochondrion
